NADH dehydrogenase in Hydrogenovibrio crunogenus SP-41

Genome GCF_004786015.1 (Gammaproteobacteria); 14 of 15 orthologous groups present.

- NuoB, NADH:ubiquinone oxidoreductase 20 kD subunit (chain B) or related Fe-S oxidoreductase (COG0377; EC 7.1.1.2): GHNINEIG_RS04375 (WP_011370241.1, 158 aa)
  a ubiquinone + NADH + 5 H(+)(in) = a ubiquinol + NAD(+) + 4 H(+)(out)
- NuoD, NADH:ubiquinone oxidoreductase 49 kD subunit (chain D) (COG0649; EC 7.1.1.2): GHNINEIG_RS04385 (WP_135795515.1, 417 aa)
  a ubiquinone + NADH + 5 H(+)(in) = a ubiquinol + NAD(+) + 4 H(+)(out)
- NuoK, NADH:ubiquinone oxidoreductase subunit 11 or 4L (chain K) (COG0713; EC 7.1.1.2): GHNINEIG_RS04420 (WP_135795522.1, 101 aa)
  a ubiquinone + NADH + 5 H(+)(in) = a ubiquinol + NAD(+) + 4 H(+)(out)
- NuoA, NADH:ubiquinone oxidoreductase subunit 3 (chain A) (COG0838; EC 7.1.1.2): GHNINEIG_RS04370 (WP_135795513.1, 118 aa)
  a ubiquinone + NADH + 5 H(+)(in) = a ubiquinol + NAD(+) + 4 H(+)(out)
- NuoJ, NADH:ubiquinone oxidoreductase subunit 6 (chain J) (COG0839; EC 7.1.1.2): GHNINEIG_RS04415 (WP_135795521.1, 212 aa)
  a ubiquinone + NADH + 5 H(+)(in) = a ubiquinol + NAD(+) + 4 H(+)(out)
- NuoC, NADH:ubiquinone oxidoreductase 27 kD subunit (chain C) (COG0852; EC 7.1.1.2): GHNINEIG_RS04380 (WP_135795514.1, 223 aa)
  a ubiquinone + NADH + 5 H(+)(in) = a ubiquinol + NAD(+) + 4 H(+)(out)
- NuoH, NADH:ubiquinone oxidoreductase subunit 1 (chain H) (COG1005; EC 7.1.1.2): GHNINEIG_RS04405 (WP_135795519.1, 354 aa)
  a ubiquinone + NADH + 5 H(+)(in) = a ubiquinol + NAD(+) + 4 H(+)(out)
- NuoN, NADH:ubiquinone oxidoreductase subunit 2 (chain N) (COG1007; EC 7.1.1.2): GHNINEIG_RS04435 (WP_135795525.1, 478 aa)
  a ubiquinone + NADH + 5 H(+)(in) = a ubiquinol + NAD(+) + 4 H(+)(out)
- NuoM, NADH:ubiquinone oxidoreductase subunit 4 (chain M) (COG1008; EC 7.1.1.2): GHNINEIG_RS04430 (WP_135795524.1, 504 aa)
  a ubiquinone + NADH + 5 H(+)(in) = a ubiquinol + NAD(+) + 4 H(+)(out)
- NuoL, Membrane H+-translocase/NADH:ubiquinone oxidoreductase subunit 5 (chain L)/Multisubunit Na+/H+ antiporter, MnhA subunit (COG1009; EC 7.1.1.2): GHNINEIG_RS00270 (WP_135794792.1, 947 aa), GHNINEIG_RS04425 (WP_135795523.1, 658 aa), GHNINEIG_RS04535 (WP_135795542.1, 518 aa)
  a ubiquinone + NADH + 5 H(+)(in) = a ubiquinol + NAD(+) + 4 H(+)(out)
- NuoG, NADH dehydrogenase/NADH:ubiquinone oxidoreductase 75 kD subunit (chain G) (COG1034; EC 7.1.1.2): GHNINEIG_RS04400 (WP_135795518.1, 700 aa)
  a ubiquinone + NADH + 5 H(+)(in) = a ubiquinol + NAD(+) + 4 H(+)(out)
- NuoI, Formate hydrogenlyase subunit 6/NADH:ubiquinone oxidoreductase 23 kD subunit (chain I) (COG1143; EC 7.1.1.2): GHNINEIG_RS04410 (WP_135795520.1, 163 aa), GHNINEIG_RS06920 (WP_135795971.1, 85 aa)
  a ubiquinone + NADH + 5 H(+)(in) = a ubiquinol + NAD(+) + 4 H(+)(out)
- NuoF, NADH:ubiquinone oxidoreductase, NADH-binding 51 kD subunit (chain F) (COG1894; EC 7.1.1.2): GHNINEIG_RS04395 (WP_135795517.1, 426 aa)
  a ubiquinone + NADH + 5 H(+)(in) = a ubiquinol + NAD(+) + 4 H(+)(out)
- NuoE, NADH:ubiquinone oxidoreductase 24 kD subunit (chain E) (COG1905; EC 7.1.1.2): GHNINEIG_RS04390 (WP_135795516.1, 164 aa)
  a ubiquinone + NADH + 5 H(+)(in) = a ubiquinol + NAD(+) + 4 H(+)(out)
Not found in this genome: NDUFA12 (COG3761)
